Carbohydrate-active enzymes of one genome, by CAZy family (locus or protein name [GenBank protein]).
Glycoside Hydrolases (GH) in 49 proteins; GlycosylTransferases (GT) in 63 proteins; Carbohydrate Esterases (CE) in 2 proteins; Auxiliary Activitys (AA) in 6 proteins; Carbohydrate-Binding Modules (CBM) in 15 proteins

GH5 (5): H761_YJM470B00163 [AJQ04638.1]; H761_YJM470I00177 [AJR39401.1]; H761_YJM470O00346 (Spr1) [AJT77974.1]; H761_YJM470D00490 (Exg2) [AJU67881.1]; H761_YJM470L05129 (Exg1) [AJV78469.1]
GH13 (2): H761_YJM470B00407 (Mal32) [AJQ04867.1]; H761_YJM470J00005 (Ima5) [AJR63917.1]
GH13+GH133 (1): H761_YJM470P00443 (Gdb1) [AJW21887.1]
GH15 (1): H761_YJM470I00077 (Sga1) [AJR39310.1]
GH16 (2): H761_YJM470G00405 (Skn1) [AJR83171.1]; H761_YJM470G00457 (Crh1) [AJR83213.1]
GH17 (4): H761_YJM470G00546 (Scw4) [AJR83296.1]; H761_YJM470G00233 (Scw11) [AJR83016.1]; H761_YJM470G00549 (Bgl2) [AJR83299.1]; H761_YJM470M00464 (Scw10) [AJS68290.1]
GH18 (1): H761_YJM470D00598 (Cts2) [AJU67979.1]
GH18+CBM19 (1): H761_YJM470L05116 (Cts1) [AJV78456.1]
GH28 (1): H761_YJM470J00356 (Pgu1) [AJR64232.1]
GH31 (1): H761_YJM470B00335 (Rot2) [AJQ04800.1]
GH37 (2): H761_YJM470B00108 (Nth2) [AJQ04590.1]; H761_YJM470D00238 (Nth1) [AJU67647.1]
GH38 (1): H761_YJM470G00107 (Ams1) [AJR82904.1]
GH47 (3): H761_YJM470J00335 (Mns1) [AJR64211.1]; H761_YJM470H00267 (Mnl1) [AJU29575.1]; H761_YJM470L00120 (Mnl2) [AJV78267.1]
GH63 (1): H761_YJM470G00234 (Cwh41) [AJR83017.1]
GH65 (1): H761_YJM470P00303 (Ath1) [AJW21759.1]
GH72 (3): H761_YJM470M00367 (Gas3) [AJS68198.1]; H761_YJM470O00133 (Gas5) [AJT77790.1]; H761_YJM470O00029 (Gas4) [AJT77694.1]
GH72+CBM43 (2): H761_YJM470M00466 (Gas1) [AJS68292.1]; H761_YJM470L05174 (Gas2) [AJV78504.1]
GH76 (2): H761_YJM470K00176 (Dcw1) [AJS34332.1]; H761_YJM470M00391 (Dfg5) [AJS68222.1]
GH81 (2): H761_YJM470N00394 (Dse4) [AJT07046.1]; H761_YJM470L00200 (Acf2) [AJV78341.1]
GH132 (5): H761_YJM470I00051 (Sim1) [AJR39288.1]; H761_YJM470J00097 (Nca3) [AJR64003.1]; H761_YJM470K00266 (Uth1) [AJS34414.1]; H761_YJM470N00255 (Sun4) [AJT06925.1]; H761_YJM470M00399 [AJS68229.1]
GHnc (4): H761_YJM470B00186 (Ecm33) [AJQ04659.1]; H761_YJM470C00024 (Sps22) [AJQ35672.1]; H761_YJM470M00347 [AJS68179.1]; H761_YJM470D00291 (Pst1) [AJU67694.1]
GT1 (3): H761_YJM470B00179 (Alg14) [AJQ04652.1]; H761_YJM470G00214 (Alg13) [AJR83000.1]; H761_YJM470L05025 (Atg26) [AJV78372.1]
GT2 (5): H761_YJM470B00144 (Chs2) [AJQ04621.1]; H761_YJM470B00129 (Chs3) [AJQ04608.1]; H761_YJM470N00132 (Chs1) [AJT06810.1]; H761_YJM470P00053 (Alg5) [AJW21522.1]; H761_YJM470P00442 (Dpm1) [AJW21886.1]
GT3 (2): H761_YJM470F00081 (Gsy1) [AJU36763.1]; H761_YJM470L05089 (Gsy2) [AJV78431.1]
GT4 (3): H761_YJM470G00195 (Alg2) [AJR82985.1]; H761_YJM470N00272 (Alg11) [AJT06940.1]; H761_YJM470P00105 (Spt14) [AJW21572.1]
GT8 (2): H761_YJM470J00076 (Glg2) [AJR63982.1]; H761_YJM470O00472 (Gnt1) [AJT78092.1]
GT15 (8): H761_YJM470B00313 (Ktr3) [AJQ04780.1]; H761_YJM470B00305 (Ktr4) [AJQ04772.1]; H761_YJM470J00074 (Yur1) [AJR63980.1]; H761_YJM470K00284 (Ktr2) [AJS34431.1]; H761_YJM470N00295 (Ktr5) [AJT06959.1]; H761_YJM470O00257 (Ktr1) [AJT77893.1]; H761_YJM470D00706 (Kre2) [AJU68083.1]; H761_YJM470P00226 (Ktr6) [AJW21687.1]
GT20 (4): H761_YJM470B00233 (Tps1) [AJQ04701.1]; H761_YJM470M00034 (Tsl1) [AJS67896.1]; H761_YJM470M00417 (Tps3) [AJS68245.1]; H761_YJM470D00312 (Tps2) [AJU67713.1]
GT22 (4): H761_YJM470G00119 (Gpi10) [AJR82916.1]; H761_YJM470N00354 (Alg12) [AJT07010.1]; H761_YJM470N00109 (Alg9) [AJT06787.1]; H761_YJM470O00304 (Smp3) [AJT77934.1]
GT24 (1): H761_YJM470O00485 (Kre5) [AJT78105.1]
GT32 (4): H761_YJM470B00267 (Csh1) [AJQ04734.1]; H761_YJM470J00281 (Hoc1) [AJR64161.1]; H761_YJM470G00223 (Och1) [AJR83007.1]; H761_YJM470P00222 (Sur1) [AJW21684.1]
GT33 (1): H761_YJM470B00219 (Alg1) [AJQ04687.1]
GT34 (2): H761_YJM470J00033 (Mnn11) [AJR63943.1]; H761_YJM470D00474 (Mnn10) [AJU67865.1]
GT39 (6): H761_YJM470A00042 (Pmt2) [AJO93317.1]; H761_YJM470J00348 (Pmt4) [AJR64224.1]; H761_YJM470G00467 (Pmt6) [AJR83222.1]; H761_YJM470O00473 (Pmt3) [AJT78093.1]; H761_YJM470D00148 (Pmt5) [AJU67566.1]; H761_YJM470D00147 (Pmt1) [AJU67565.1]
GT48 (3): H761_YJM470G00293 (Gsc2) [AJR83072.1]; H761_YJM470M00465 (Fks3) [AJS68291.1]; H761_YJM470L05173 (Fks1) [AJV78503.1]
GT50 (1): H761_YJM470J00224 (Gpi14) [AJR64111.1]
GT57 (1): H761_YJM470O00167 (Alg6) [AJT77818.1]
GT58 (1): H761_YJM470B00026 (Alg3) [AJQ04512.1]
GT59 (1): H761_YJM470G00497 (Die2) [AJR83249.1]
GT62 (3): H761_YJM470M00017 (Van1) [AJS67881.1]; H761_YJM470E00040 (Anp1) [AJV36307.1]; H761_YJM470P00229 (Mnn9) [AJW21690.1]
GT66 (1): H761_YJM470G00238 (Stt3) [AJR83021.1]
GT71 (6): H761_YJM470B00121 (Mnn2) [AJQ04600.1]; H761_YJM470I00154 (Mnt3) [AJR39380.1]; H761_YJM470J00030 (Mnn5) [AJR63940.1]; H761_YJM470G00007 (Mnt2) [AJR82812.1]; H761_YJM470N00387 (Mnt4) [AJT07040.1]; H761_YJM470E00080 (Mnn1) [AJV36340.1]
GT76 (1): H761_YJM470B00111 (Gpi18) [AJQ04593.1]
CE4 (2): H761_YJM470L05139 (Cda2) [AJV78476.1]; H761_YJM470L05137 (Cda1) [AJV78474.1]
AA1 (3): H761_YJM470M00201 (Fet3) [AJS68043.1]; H761_YJM470F00019 (Fet5) [AJU36710.1]; H761_YJM470D00728 (Gmc1) [AJU68105.1]
AA6 (3): H761_YJM470B00158 (Rfs1) [AJQ04634.1]; H761_YJM470C00068 (Ycp4) [AJQ35713.1]; H761_YJM470D00267 (Pst2) [AJU67674.1]
CBM18+GH16 (2): H761_YJM470E00036 (Utr2) [AJV36303.1]; H761_YJM470L05047 (Crr1) [AJV78394.1]
CBM21 (4): H761_YJM470I00123 (Pig2) [AJR39352.1]; H761_YJM470O00333 (Gac1) [AJT77962.1]; H761_YJM470E00144 (Gip2) [AJV36399.1]; H761_YJM470L05105 (Pig1) [AJV78445.1]
CBM48 (5): H761_YJM470G00054 (Sip2) [AJR82858.1]; H761_YJM470N00149 (Mdg1) [AJT06826.1]; H761_YJM470H00207 (Crp1) [AJU29519.1]; H761_YJM470E00112 (Gal83) [AJV36369.1]; H761_YJM470P00094 (Uip4) [AJW21562.1]
CBM48+GH13 (1): H761_YJM470E00069 (Glc3) [AJV36331.1]

The entry described above is Saccharomyces cerevisiae YJM470.